Protein ubiquitination in Mohoua ochrocephala

Class: Protein modification. Proteins placed by automatic annotation (unreviewed entries).

Member: small monomeric GTPase (EC 3.6.5.2). Genes: Rab40c (MOHOCH_R03380, A0A7K7XE87)
  GTP + H2O = GDP + phosphate + H(+) [RHEA:19669]
Member: non-specific serine/threonine protein kinase (EC 2.7.11.1). Genes: Dcaf1 (MOHOCH_R09969, A0A7K7X3W5)
  L-threonyl-[protein] + ATP = O-phospho-L-threonyl-[protein] + ADP + H(+) [RHEA:46608]
  L-seryl-[protein] + ATP = O-phospho-L-seryl-[protein] + ADP + H(+) [RHEA:17989]
Other members. Genes: Asb9 (MOHOCH_R05019, A0A7K7WYG1), Asb14 (MOHOCH_R11692, A0A7K7WYL8), Asb11 (MOHOCH_R05022, A0A7K7WYT1), Fbxo43 (MOHOCH_R12043, A0A7K7WZ42), Traf6 (MOHOCH_R12461, A0A7K7X0M3), Itch (MOHOCH_R12053, A0A7K7X0N0), Socs6 (MOHOCH_R01403, A0A7K7X1A6), Ltn1_0 (MOHOCH_R03621, A0A7K7X231), Ltn1_1 (MOHOCH_R03622, A0A7K7X2D4), Fbxo45 (MOHOCH_R01522, A0A7K7X2E1), Spsb4 (MOHOCH_R03688, A0A7K7X2E6), Cbl (MOHOCH_R09155, A0A7K7X2U2), Klhl3 (MOHOCH_R08645, A0A7K7X3K1), Uba6 (MOHOCH_R12963, A0A7K7X3L2), Asb7 (MOHOCH_R10828, A0A7K7X432), Rnf146 (MOHOCH_R01157, A0A7K7X4U0), Tiparp (MOHOCH_R06456, A0A7K7X517), Znrf3 (MOHOCH_R03737, A0A7K7X6A0), Mib2 (MOHOCH_R08013, A0A7K7X817), Ubr1 (MOHOCH_R03347, A0A7K7X8B0), Mkrn1_0 (MOHOCH_R05260, A0A7K7X8G6), Rad18 (MOHOCH_R06220, A0A7K7X8H3), March11 (MOHOCH_R05602, A0A7K7X925), Asb1 (MOHOCH_R08524, A0A7K7X989), Cul1 (MOHOCH_R00024, A0A7K7X9B4), Sh3rf3 (MOHOCH_R02366, A0A7K7X9K6), Klhl36 (MOHOCH_R10319, A0A7K7X9S4), Dtx2 (MOHOCH_R13365, A0A7K7XAU2), Cul2 (MOHOCH_R11254, A0A7K7XBX9), Socs1_1 (MOHOCH_R12559, A0A7K7XBZ6), Asb13 (MOHOCH_R11327, A0A7K7XCB0), Rnf114 (MOHOCH_R01702, A0A7K7XCD1), Fbxo5 (MOHOCH_R03696, A0A7K7XCF2), Nedd4 (MOHOCH_R09273, A0A7K7XCG2), Wsb1 (MOHOCH_R10376, A0A7K7XD04), Ube4a (MOHOCH_R05797, A0A7K7XEK8), Hectd1 (MOHOCH_R07961, A0A7K7XF35), Fbxo31 (MOHOCH_R05144, A0A7K7XF60), Asb6 (MOHOCH_R13392, A0A7K7XFW0), Rnf166 (MOHOCH_R07898, A0A7K7XFZ0), Ubac1 (MOHOCH_R13918, A0A7K7XG22), Dtx1 (MOHOCH_R04093, A0A7K7XG33), Klhl25 (MOHOCH_R03542, A0A7K7XG64), Cish (MOHOCH_R09962, A0A7K7XH06), Rnf2 (MOHOCH_R09441, A0A7K7XHB0), Klhl22 (MOHOCH_R08635, A0A7K7XHD1), Socs3 (MOHOCH_R10461, A0A7K7XI02), Uhrf2 (MOHOCH_R08444, A0A7K7XJK2), Asb8 (MOHOCH_R02267, A0A7K7XK77), Trip12 (MOHOCH_R12597, A0A7K7XKH1), Asb12 (MOHOCH_R04819, A0A7K7XKJ6), Klhl17 (MOHOCH_R02191, A0A7K7XKL1), Dtx3l_0 (MOHOCH_R07788, A0A7K7XKL8), Dcaf13 (MOHOCH_R06677, A0A7K7XL03), Kctd21 (MOHOCH_R06624, A0A7K7XLD2), Klhl21 (MOHOCH_R10794, A0A7K7XLG1), Socs4 (MOHOCH_R10485, A0A7K7XLW0), Siah2 (MOHOCH_R07258, A0A7K7XLY8), Siah1 (MOHOCH_R02661, A0A7K7XM60), Cul4b (MOHOCH_R13022, A0A7K7XM69), Neurl2 (MOHOCH_R00030, A0A7K7XMQ9), Rnf182_0 (MOHOCH_R00247, A0A7K7XMT7), March4 (MOHOCH_R06828, A0A7K7XMV0), Ube4b (MOHOCH_R00266, A0A7K7XMV2), Spsb3 (MOHOCH_R05446, A0A7K7XN81), Anapc16 (MOHOCH_R09873, A0A7K7XND9), Crbn (MOHOCH_R12621, A0A7K7XNJ1), Socs7 (MOHOCH_R02761, A0A7K7XP03), Rnf152 (MOHOCH_R10001, A0A7K7XP96), Smurf1 (MOHOCH_R13005, A0A7K7XPD8), Socs5 (MOHOCH_R07449, A0A7K7XQP6), Prpf19 (MOHOCH_R08373, A0A7K7XR19), Asb18 (MOHOCH_R14164, A0A7K7XR83), Asb3 (MOHOCH_R00294, A0A7K7XRD6), Fbxo32 (MOHOCH_R07534, A0A7K7XRH0), Cbll1 (MOHOCH_R12091, A0A7K7XS08), Fbxo25 (MOHOCH_R05363, A0A7K7XS52), Nedd4l (MOHOCH_R03831, A0A7K7XSF2), Rnf20 (MOHOCH_R11133, A0A7K7XSF3), Mib1_0 (MOHOCH_R02843, A0A7K7XSV2), Ddb1 (MOHOCH_R06347, A0A7K7XT50), Asb5 (MOHOCH_R02374, A0A7K7XTC0), Rnf43 (MOHOCH_R05835, A0A7K7XTV4), Anapc2 (MOHOCH_R03125, A0A7K7XU75), Rnf185 (MOHOCH_R08693, A0A7K7XUV7), Sh3rf1 (MOHOCH_R01096, A0A7K7XV39), Klhl15 (MOHOCH_R02466, A0A7K7XVF3), Rnf138 (MOHOCH_R11202, A0A7K7XX70), Asb4 (MOHOCH_R09086, A0A7K7XXR6), Asb2 (MOHOCH_R01161, A0A7K7XXZ9), Mylip (MOHOCH_R08306, A0A7K7XY49), Hecw1 (MOHOCH_R10443, A0A7K7XY75), Cul5 (MOHOCH_R03249, A0A7K7XYC7), Mib1_1 (MOHOCH_R08077, A0A7K7XYG8), Rnf182_1 (MOHOCH_R06770, A0A7K7XYH2), Cul4a (MOHOCH_R06506, A0A7K7XZ23), Uhrf1 (MOHOCH_R03061, A0A7K7XZN0), Cblb (MOHOCH_R12892, A0A7K7XZR9), Spsb1 (MOHOCH_R09077, A0A7K7XZV4), Asb10 (MOHOCH_R07338, A0A7K7XZZ5), Dtx3l_1 (MOHOCH_R10109, A0A7K7Y0I0), Wsb2 (MOHOCH_R14273, A0A7K7Y0U9)
